A KEGG organism pathway
Organism: Rhodoferax ferrireducens (Prokaryotes > Bacteria > Betaproteobacteria > Rhodoferax)
Derived from the reference map by orthology, which does not show that the pathway is active here.

## Interactions and regulation (reference wiring, genes placed by orthology)
- beta-Lactam antibiotics inhibits Rfer_2918 [mrcA]/Rfer_0917 [mrcA]/Rfer_4058 [mrcA], Rfer_3920 [mrdA], Rfer_3431 [ftsI] and the complex of Rfer_2065 [acrB] + Rfer_2066 [acrA] + Rfer_2604 [tolC]/Rfer_2064 [oprM].
- beta-Lactam antibiotics indirectly activates Rfer_0516 [ampG].
- Rfer_0516 [ampG] indirectly activates Rfer_1754 [nagZ].

## Genes
- Rfer_0516: major facilitator superfamily MFS_1 [K08218]
- Rfer_1754: Beta-N-acetylhexosaminidase [K01207; EC 3.2.1.52]
- Rfer_2066: secretion protein HlyD [K03585]
- Rfer_2065: Hydrophobe/amphiphile efflux-1 HAE1 [K18138]
- Rfer_2064: RND efflux system, outer membrane lipoprotein, NodT [K18139]
- Rfer_2604: Type I secretion outer membrane protein, TolC [K12340]
- Rfer_2918: Penicillin-binding protein 1A [K05366; EC 2.4.99.28, 3.4.16.4]
- Rfer_0917: Penicillin-binding protein 1A [K05366; EC 2.4.99.28, 3.4.16.4]
- Rfer_4058: glycosyl transferase, family 51 [K05366; EC 2.4.99.28, 3.4.16.4]
- Rfer_3920: peptidoglycan glycosyltransferase [K05515; EC 3.4.16.4]
- Rfer_3431: peptidoglycan synthetase FtsI [K03587; EC 3.4.16.4]

This pathway is beta-Lactam resistance - Rhodoferax ferrireducens.
KEGG pathway rfr01501
Class: Human Diseases > Drug resistance: antimicrobial
